Alanine and Aspartate Metabolism in Paenibacillus sanguinis 2301083 DSM 16941
Subsystem of EMBL GEMs Paenibacillus sanguinis 2301083 DSM 16941, a genome-scale metabolic model of Paenibacillus sanguinis 2301083 DSM 16941. It holds 6 reactions and 9 genes.
The model file names no subsystems; reactions are grouped by the subsystem or pathway that their identifiers have in BiGG, VMH, KEGG or MetaCyc, so a group may be only a fragment of its pathway.

reaction | equation | compartment | EC | gene rule | PMID
ALAR: Alanine racemase | L-Alanine <-> D-Alanine | cytosol | 5.1.1.1 | WP_018750967.1 or WP_018751103.1 | -
DAAD: D-Amino acid dehydrogenase | D-Alanine + Flavin adenine dinucleotide oxidized + H2O -> Flavin adenine dinucleotide reduced + Ammonium + Pyruvate | cytosol | 1.4.99.1 | WP_018752570.1 | -
ALATA_L: L-alanine transaminase | 2-Oxoglutarate + L-Alanine <-> L-Glutamate + Pyruvate | cytosol | 2.6.1.2 | WP_018753067.1 or WP_018753217.1 | -
ASPTA: Aspartate transaminase | 2-Oxoglutarate + L-Aspartate <-> L-Glutamate + Oxaloacetate | cytosol | 2.6.1.1 | WP_018752245.1 or WP_018753217.1 or WP_040677193.1 | -
ASADi: Aspartate semialdehyde dehydrogenase  irreversible | 4-Phospho-L-aspartate + H+ + Nicotinamide adenine dinucleotide phosphate - reduced -> L-Aspartate 4-semialdehyde + Nicotinamide adenine dinucleotide phosphate + Phosphate | cytosol | 1.2.1.11 | WP_026263362.1 | -
ASNS1: Asparagine synthase (glutamine-hydrolysing) | L-Aspartate + ATP + L-Glutamine + H2O -> AMP + L-Asparagine + L-Glutamate + H+ + Diphosphate | cytosol | 6.3.5.4 | WP_018752305.1 | -